A KEGG organism pathway
Organism: Varroa jacobsoni (Eukaryotes > Animals > other Arthropods > Chelicerates)
Projected from a reference pathway through KEGG orthologs, so not all of it need apply to this organism.

## Reaction sequence 1
1) [Protein]-L-serine => (Xyl)1 (Ser)1. UDP-D-xylose + [Protein]-L-serine <=> UDP + G00154 (R05925, EC 2.4.2.26). Catalysed by protein xylosyltransferase: oxt (111265334).
2) (Xyl)1 (Ser)1 => (Gal)1 (Xyl)1 (Ser)1. UDP-D-galactose + G00154 <=> UDP + G00155 (R05926, EC 2.4.1.133). Catalysed by xylosylprotein 4-beta-galactosyltransferase: beta4GalT7 (111268066).
3) (Gal)1 (Xyl)1 (Ser)1 => (Gal)2 (Xyl)1 (Ser)1. UDP-D-galactose + G00155 <=> UDP + G00156 (R05927, EC 2.4.1.134). Catalysed by galactosylxylosylprotein 3-beta-galactosyltransferase: 111270592.
4) (Gal)2 (Xyl)1 (Ser)1 => (Gal)2 (GlcA)1 (Xyl)1 (Ser)1. UDP-D-glucuronate + G00156 <=> UDP + G00157 (R05928, EC 2.4.1.135). Catalysed by galactosylgalactosylxylosylprotein 3-beta-glucuronosyltransferase 3: 111268405.

## Reaction sequence 2
1) (Gal)2 (GlcA)1 (Xyl)1 (Ser)1 => (Gal)2 (GlcA)1 (GlcNAc)1 (Xyl)1 (Ser)1. UDP-N-acetyl-D-glucosamine + G00157 <=> UDP + G00162 (R05930, EC 2.4.1.223). Catalysed by alpha-1,4-N-acetylglucosaminyltransferase EXTL3: botv (111268050).
2) (Gal)2 (GlcA)1 (GlcNAc)1 (Xyl)1 (Ser)1 => (Gal)2 (GlcA)2 (GlcNAc)1 (Xyl)1 (Ser)1. UDP-D-glucuronate + G00162 <=> UDP + G00163 (R05935, EC 2.4.1.225). Catalysed by glucuronyl/N-acetylglucosaminyl transferase EXT1: ttv (111265185); glucuronyl/N-acetylglucosaminyl transferase EXT2: sotv (111268602).
3) (Gal)2 (GlcA)2 (GlcNAc)1 (Xyl)1 (Ser)1 => (Gal)2 (GlcA)2 (GlcNAc)2 (Xyl)1 (Ser)1. UDP-N-acetyl-D-glucosamine + G00163 <=> UDP + G00164 (R05936, EC 2.4.1.224). Catalysed by alpha-1,4-N-acetylglucosaminyltransferase EXTL3: botv.

## Further reactions
G00164 + UDP-D-glucuronate <=> G00165 + UDP (R10138, EC 2.4.1.225). Catalysed by glucuronyl/N-acetylglucosaminyl transferase EXT1: ttv; glucuronyl/N-acetylglucosaminyl transferase EXT2: sotv.
G00165 + UDP-N-acetyl-D-glucosamine <=> G13062 + UDP (R10139, EC 2.4.1.224). Catalysed by glucuronyl/N-acetylglucosaminyl transferase EXT1: ttv; glucuronyl/N-acetylglucosaminyl transferase EXT2: sotv.

## Other genes on the map
sfl (111263169): bifunctional heparan sulfate N-deacetylase/N-sulfotransferase-like isoform X1 [K02577; EC 3.5.1.-, 2.8.2.8]
Hsepi (111264172): D-glucuronyl C5-epimerase-like isoform X1 [K01793; EC 5.1.3.17]
111260210: heparan sulfate 2-O-sulfotransferase 1-like [K02513; EC 2.8.2.-]
111262495: heparan-sulfate 6-O-sulfotransferase 1-like [K02514; EC 2.8.2.-]
111266433: heparan-sulfate 6-O-sulfotransferase 2-like [K08103; EC 2.8.2.-]

The pathway described above: Glycosaminoglycan biosynthesis - heparan sulfate / heparin - Varroa jacobsoni
KEGG pathway vja00534
Class: Metabolism > Glycan biosynthesis and metabolism

## Modules complete in this genome
Glycosaminoglycan biosynthesis, linkage tetrasaccharide (M00057)
Glycosaminoglycan biosynthesis, heparan sulfate backbone (M00059)
